MapMan bin: Coenzyme metabolism > chlorophyll metabolism
Species: Sequoiadendron giganteum
Database: MapMan bin assignment (PLAZA 5.0)
Identifier: 7.13
Parent bin: Coenzyme metabolism
Child terms with annotated genes: Coenzyme metabolism > chlorophyll metabolism > chlorophyll biosynthesis (27); Coenzyme metabolism > chlorophyll metabolism > chlorophyll catabolism (15); Coenzyme metabolism > chlorophyll metabolism > chlorophyll homeostasis (1)

Coenzyme metabolism > chlorophyll metabolism > chlorophyll biosynthesis (27):
SEGI_38535, SEGI_14472, SEGI_37680, SEGI_12770, SEGI_01267, SEGI_24623, SEGI_36451, SEGI_40005, SEGI_12194, SEGI_40201, SEGI_20028, SEGI_30165, SEGI_03824, SEGI_11298, SEGI_33809, SEGI_20295, SEGI_32742, SEGI_36005, SEGI_24057, SEGI_37688, SEGI_29193, SEGI_00888, SEGI_22632, SEGI_00830, SEGI_29631,
SEGI_32767, SEGI_36485

Coenzyme metabolism > chlorophyll metabolism > chlorophyll catabolism (15):
SEGI_06704 SEGI_15049 SEGI_16713 SEGI_36532 SEGI_01401 SEGI_19097 SEGI_38330 SEGI_10909 SEGI_36405 SEGI_13865 SEGI_24082 SEGI_20131 SEGI_09547 SEGI_17532 SEGI_32230

Coenzyme metabolism > chlorophyll metabolism > chlorophyll homeostasis (1):
SEGI_24472
